Organism: Natranaerovirga hydrolytica. Proteins placed by automatic annotation (unreviewed entries).

Sub-pathway: isopentenyl diphosphate from 1-deoxy-D-xylulose 5-phosphate
Step 1 of 6: 1-deoxy-D-xylulose-5-phosphate reductoisomerase (EC 1.1.1.267). Genes: dxr (EDC19_0332, A0A4R1MZ94)
  2-C-methyl-D-erythritol 4-phosphate + NADP(+) = 1-deoxy-D-xylulose 5-phosphate + NADPH + H(+) [RHEA:13717]
Step 2 of 6: 2-C-methyl-D-erythritol 4-phosphate cytidylyltransferase (EC 2.7.7.60). Genes: ispD (EDC19_2578, A0A4V2PYZ7)
  2-C-methyl-D-erythritol 4-phosphate + CTP + H(+) = 4-CDP-2-C-methyl-D-erythritol + diphosphate [RHEA:13429]
Step 3 of 6: 4-(cytidine 5'-diphospho)-2-C-methyl-D-erythritol kinase (EC 2.7.1.148). Genes: ispE (EDC19_1476, A0A4R1ML98)
  4-CDP-2-C-methyl-D-erythritol + ATP = 4-CDP-2-C-methyl-D-erythritol 2-phosphate + ADP + H(+) [RHEA:18437]
Step 4 of 6: 2-C-methyl-D-erythritol 2,4-cyclodiphosphate synthase (EC 4.6.1.12). Genes: ispF (EDC19_1275, A0A4R1N831)
  4-CDP-2-C-methyl-D-erythritol 2-phosphate = 2-C-methyl-D-erythritol 2,4-cyclic diphosphate + CMP [RHEA:23864]
Step 5 of 6: (E)-4-hydroxy-3-methylbut-2-enyl-diphosphate synthase (flavodoxin) (EC 1.17.7.3). Genes: ispG (EDC19_0334, A0A4R1MZE6)
  (2E)-4-hydroxy-3-methylbut-2-enyl diphosphate + oxidized [flavodoxin] + H2O + 2 H(+) = 2-C-methyl-D-erythritol 2,4-cyclic diphosphate + reduced [flavodoxin] [RHEA:43604]
Step 6 of 6: 4-hydroxy-3-methylbut-2-enyl diphosphate reductase (EC 1.17.7.4). Genes: ispH (EDC19_0402, A0A4R1MXR2)
  isopentenyl diphosphate + 2 oxidized [2Fe-2S]-[ferredoxin] + H2O = (2E)-4-hydroxy-3-methylbut-2-enyl diphosphate + 2 reduced [2Fe-2S]-[ferredoxin] + 2 H(+) [RHEA:24488]
  dimethylallyl diphosphate + 2 oxidized [2Fe-2S]-[ferredoxin] + H2O = (2E)-4-hydroxy-3-methylbut-2-enyl diphosphate + 2 reduced [2Fe-2S]-[ferredoxin] + 2 H(+) [RHEA:24825]

Pathway: isopentenyl diphosphate biosynthesis via DXP pathway (isoprenoid biosynthesis) in Natranaerovirga hydrolytica.
